Amino sugar and nucleotide sugar metabolism - Lactobacillus helveticus CNRZ32
KEGG pathway lhv00520
Organism: Lactobacillus helveticus CNRZ32 (Prokaryotes > Bacteria > Bacilli > Lactobacillus)
Genes are placed on KEGG's reference pathway by orthology. The organism may not use every step.
Class: Metabolism > Carbohydrate metabolism

## UDP-MurNAc biosynthesis, Fru-6P => UDP-MurNAc (module M00995, complete in this genome)
1) D-Fructose 6-phosphate => D-Glucosamine 6-phosphate. L-Glutamine + D-Fructose 6-phosphate <=> L-Glutamate + D-Glucosamine 6-phosphate (R00768, EC 2.6.1.16). Catalysed by glutamine---fructose-6-phosphate transaminase (isomerizing): lhe_0499.
2) D-Glucosamine 6-phosphate <=> alpha-D-Glucosamine 1-phosphate. alpha-D-Glucosamine 1-phosphate <=> D-Glucosamine 6-phosphate (R02060, EC 5.4.2.10). Catalysed by phosphoglucosamine mutase: lhe_0724.
3) alpha-D-Glucosamine 1-phosphate => N-Acetyl-alpha-D-glucosamine 1-phosphate. Acetyl-CoA + alpha-D-Glucosamine 1-phosphate <=> CoA + N-Acetyl-alpha-D-glucosamine 1-phosphate (R05332, EC 2.3.1.157). Catalysed by bifunctional UDP-N-acetylglucosamine pyrophosphorylase / glucosamine-1-phosphate N-acetyltransferase: lhe_1852.
4) N-Acetyl-alpha-D-glucosamine 1-phosphate => UDP-N-acetyl-alpha-D-glucosamine. UTP + N-Acetyl-alpha-D-glucosamine 1-phosphate <=> Diphosphate + UDP-N-acetyl-alpha-D-glucosamine (R00416, EC 2.7.7.23). Catalysed by bifunctional UDP-N-acetylglucosamine pyrophosphorylase / glucosamine-1-phosphate N-acetyltransferase: lhe_1852.
5) UDP-N-acetyl-alpha-D-glucosamine => UDP-N-acetyl-3-(1-carboxyvinyl)-D-glucosamine. Phosphoenolpyruvate + UDP-N-acetyl-alpha-D-glucosamine <=> UDP-N-acetyl-3-(1-carboxyvinyl)-D-glucosamine + Orthophosphate (R00660, EC 2.5.1.7). Catalysed by UDP-N-acetylglucosamine 1-carboxyvinyltransferase: lhe_1840.
6) UDP-N-acetyl-3-(1-carboxyvinyl)-D-glucosamine => UDP-N-acetylmuramate. UDP-N-acetylmuramate + NAD+ <=> UDP-N-acetyl-3-(1-carboxyvinyl)-D-glucosamine + NADH + H+ (R03191, EC 1.3.1.98). Catalysed by UDP-N-acetylmuramate dehydrogenase: lhe_0717. Alternatively: UDP-N-acetylmuramate + NADP+ <=> UDP-N-acetyl-3-(1-carboxyvinyl)-D-glucosamine + NADPH + H+ (R03192, EC 1.3.1.98). Catalysed by UDP-N-acetylmuramate dehydrogenase: lhe_0717.

## UDP-Gal biosynthesis, Gal => UDP-Gal (module M00554, complete in this genome)
1) alpha-D-Galactose => alpha-D-Galactose 1-phosphate. ATP + alpha-D-Galactose <=> ADP + alpha-D-Galactose 1-phosphate (R01092, EC 2.7.1.6). Catalysed by galactokinase: lhe_1410.
2) alpha-D-Galactose 1-phosphate <=> UDP-alpha-D-galactose. UDP-glucose + alpha-D-Galactose 1-phosphate <=> D-Glucose 1-phosphate + UDP-alpha-D-galactose (R00955, EC 2.7.7.12). Catalysed by UDPglucose--hexose-1-phosphate uridylyltransferase: lhe_1409.

## UDP-Glc biosynthesis, Glc => UDP-Glc (module M00549, partly present)
1) alpha-D-Glucose => alpha-D-Glucose 6-phosphate. Reaction R01786 or R02189. No gene is listed for this step.
2) alpha-D-Glucose 6-phosphate <=> D-Glucose 1-phosphate. D-Glucose 1-phosphate <=> alpha-D-Glucose 6-phosphate (R00959, EC 5.4.2.2). Catalysed by phosphoglucomutase: lhe_0694.
3) D-Glucose 1-phosphate <=> UDP-glucose. UTP + D-Glucose 1-phosphate <=> Diphosphate + UDP-glucose (R00289, EC 2.7.7.9). Catalysed by UTP--glucose-1-phosphate uridylyltransferase: lhe_0589, lhe_0438.

## Further reactions
* D-Fructose 6-phosphate <=> D-Mannose 6-phosphate. D-Mannose 6-phosphate <=> D-Fructose 6-phosphate (R00772, EC 5.3.1.8). Catalysed by mannose-6-phosphate isomerase: lhe_0749.
* UDP-glucose <=> UDP-alpha-D-galactose (R00291, EC 5.1.3.2). Catalysed by UDP-glucose 4-epimerase: lhe_1444.
* D-Glucosamine 6-phosphate => D-Fructose 6-phosphate. D-Glucosamine 6-phosphate + H2O <=> D-Fructose 6-phosphate + Ammonia (R00765, EC 3.5.99.6). Catalysed by glucosamine-6-phosphate deaminase: lhe_1903.
* UDP-N-acetyl-alpha-D-glucosamine <=> UDP-N-acetyl-D-mannosamine (R00420, EC 5.1.3.14). Catalysed by UDP-N-acetylglucosamine 2-epimerase (non-hydrolysing): lhe_0584.
* N-Acetyl-D-glucosamine 6-phosphate => D-Glucosamine 6-phosphate. N-Acetyl-D-glucosamine 6-phosphate + H2O <=> D-Glucosamine 6-phosphate + Acetate (R02059, EC 3.5.1.25). Catalysed by N-acetylglucosamine-6-phosphate deacetylase: lhe_0515.
* Chitobiose => N-Acetyl-D-glucosamine. Chitobiose + H2O <=> 2 N-Acetyl-D-glucosamine (R00022, EC 3.2.1.52). Catalysed by beta-N-acetylhexosaminidase: lhe_1678.
* alpha-D-Glucose 6-phosphate <=> beta-D-Fructose 6-phosphate (R02740, EC 5.3.1.9). Catalysed by glucose-6-phosphate isomerase: lhe_0755.
* alpha-D-Glucose 6-phosphate <=> D-Fructose 6-phosphate (R13199, EC 5.3.1.9). Catalysed by glucose-6-phosphate isomerase: lhe_0755.
* D-Mannose => D-Mannose 6-phosphate. Protein N(pi)-phospho-L-histidine + D-Mannose <=> Protein histidine + D-Mannose 6-phosphate (R02630, EC 2.7.1.191). Catalysed by mannose PTS system EIIAB component: manL (lhe_0491); mannose PTS system EIIC component: manM (lhe_0492); mannose PTS system EIID component: manN (lhe_0493).
* D-Fructose => D-Fructose 6-phosphate. ATP + D-Fructose <=> ADP + D-Fructose 6-phosphate (R00760, EC 2.7.1.4). Catalysed by fructokinase: nagC (lhe_0025).

## Compounds on the reference map, across all species
UDP-glucose; D-Glucose; UDP-N-acetyl-alpha-D-glucosamine; UDP-alpha-D-galactose; D-Fructose 6-phosphate; D-Fructose; GDP-mannose; D-Glucose 1-phosphate; CMP-N-acetylneuraminate; N-Acetyl-D-glucosamine; D-Mannose; UDP-glucuronate; D-Xylose; UDP-D-xylose; D-Glucuronate; UDP-N-acetyl-D-galactosamine; D-Arabinose; L-Arabinose; alpha-D-Glucose; N-Acetylneuraminate; D-Mannose 6-phosphate; GDP-L-fucose; D-Glucosamine; D-Galacturonate; D-Glucosamine 6-phosphate; N-Acetyl-D-glucosamine 6-phosphate; GDP-glucose; alpha-D-Galactose 1-phosphate; Chitin; ADP-glucose; CDP-glucose; UDP-D-galacturonate; D-Mannose 1-phosphate; N-Acetyl-D-mannosamine; alpha-D-Glucose 6-phosphate; Pectin; Chitosan; UDP-L-arabinose; GDP-D-mannuronate; alpha-D-Galactose; Ferricytochrome b5; Ferrocytochrome b5; L-Fucose; UDP-N-acetylmuramate; N-Acetyl-D-galactosamine; UDP-N-acetyl-D-mannosamine; CDP-4-dehydro-6-deoxy-D-glucose; GDP-4-dehydro-6-deoxy-D-mannose; UDP-apiose; Chitobiose; CDP-abequose; UDP-L-rhamnose; GDP-L-galactose; 1,4-beta-D-Xylan; Arabinan; N-Acetylmuramate; GDP-6-deoxy-D-talose; L-Fucose 1-phosphate; GDP-6-deoxy-D-mannose; N-Glycoloyl-neuraminate; CDP-3,6-dideoxy-D-glucose; CDP-3,6-dideoxy-D-mannose; CMP-N-glycoloylneuraminate; UDP-alpha-D-galactofuranose; beta-L-Arabinose 1-phosphate; 1-Phospho-alpha-D-galacturonate; UDP-4-dehydro-6-deoxy-D-glucose; N-Acetyl-D-mannosamine 6-phosphate; CDP-4-dehydro-3,6-dideoxy-D-glucose; N-Acetyl-alpha-D-glucosamine 1-phosphate; UDP-N-acetyl-2-amino-2-deoxy-D-glucuronate; UDP-2-acetamido-4-dehydro-2,6-dideoxyglucose; UDP-2-acetamido-4-amino-2,4,6-trideoxy-alpha-D-glucose; UDP-N-acetyl-3-(1-carboxyvinyl)-D-glucosamine; D-Glucuronate 1-phosphate; D-Glucosaminide; alpha-D-Glucosamine 1-phosphate; UDP-N-acetyl-D-mannosaminouronate; N-Acetylneuraminate 9-phosphate; D-Galactosamine 6-phosphate; UDP-6-sulfoquinovose; UDP-N-acetyl-D-galactosaminuronic acid; GDP-L-gulose; UDP-L-Ara4N; UDP-L-Ara4FN; UDP-L-Ara4O; Undecaprenyl phosphate alpha-L-Ara4FN; Undecaprenyl phosphate alpha-L-Ara4N; alpha-D-Arabinopyranose 1-phosphate; N-Acetylmuramic acid 6-phosphate; GDP-D-arabinopyranose; CDP-4-dehydro-3,6-dideoxy-D-glucose epimer; CDP-ascarylose; UDP-4-keto-rhamnose; N-Acetyl-alpha-D-galactosamine 1-phosphate; UDP-L-arabinofuranose; UDP-2,3-diacetamido-2,3-dideoxy-alpha-D-glucuronate; UDP-2,3-diacetamido-2,3-dideoxy-alpha-D-mannuronate; 1,6-Anhydro-N-acetyl-beta-muramate; UDP-2-acetamido-2,6-dideoxy-beta-L-arabino-hexos-4-ulose; UDP-4-amino-4,6-dideoxy-N-acetyl-beta-L-altrosamine; UDP-2,4-bis(acetamido)-2,4,6-trideoxy-beta-L-altropyranose; 2,4-Bis(acetamido)-2,4,6-trideoxy-beta-L-altropyranose; Pseudaminic acid; CMP-pseudaminic acid; UDP-N,N'-diacetylbacillosamine; UDP-2-acetamido-3-amino-2,3-dideoxy-alpha-D-glucuronate; UDP-2-acetamido-2-deoxy-alpha-D-ribo-hex-3-uluronate; N,N'-Diacetyllegionaminate; CMP-N,N'-diacetyllegionaminate; 2,4-Diacetamido-2,4,6-trideoxy-D-mannopyranose; GDP-4-amino-4,6-dideoxy-alpha-D-mannose; GDP-4-acetamido-4,6-dideoxy-alpha-D-mannose; 3-Deoxy-D-glycero-D-galacto-non-2-ulopyranosonate; N-Acetylmuramic acid alpha-1-phosphate; 3-Deoxy-D-glycero-D-galacto-non-2-ulopyranosonate 9-phosphate; CMP-3-deoxy-D-glycero-D-galacto-non-2-ulopyranosonate; alpha-D-Galactosamine 1-phosphate; UDP-N-acetyl-alpha-D-xylosamine

## Modules complete in this genome
* UDP-Gal biosynthesis, Gal => UDP-Gal (M00554)
* UDP-GlcNAc biosynthesis, prokaryotes, Fru-6P => UDP-GlcNAc (M00909)
* UDP-MurNAc biosynthesis, Fru-6P => UDP-MurNAc (M00995)

## Related pathways
* Glycolysis / Gluconeogenesis; Pentose and glucuronate interconversions; Fructose and mannose metabolism; Galactose metabolism; Starch and sucrose metabolism; Polyketide sugar unit biosynthesis; Acarbose and validamycin biosynthesis; Peptidoglycan biosynthesis
